External stimuli response > pathogen > pattern-triggered immunity (PTI) network > bacterial elicitor response > protein kinase (BSK1)
Chenopodium quinoa, MapMan bin assignment (MapMan store resource 546)

Identifier: 26.9.1.1.2
Parent bin: External stimuli response > pathogen > pattern-triggered immunity (PTI) network > bacterial elicitor response

Genes assigned to this bin (1):
- aur62012945-ra
